Organism: Cajanus cajan

Inferred computationally, by protein orthology, from the curated rice pathway; names of forms and residue numbers follow that pathway's proteins.

Steps (the source gives no order; links and order are inferred where one step's product is used by another):

Step 1: Sedoheptulose-bisphosphatase
H2O + D-sedoheptulose-1,7-bisphosphate => Pi + D-sedoheptulose-7-phosphate
Takes place in: plastid stroma
Catalyst: Homologues of Fructose-1,6-bisphosphatase (LOC_Os04g16680), sedoheptulose-bisphosphatase activity (EC 3.1.3.37)
Where:
  D-sedoheptulose-1,7-bisphosphate = sedoheptulose 1,7-bisphosphate(4-)
  D-sedoheptulose-7-phosphate = sedoheptulose 7-phosphate(2-)
  Homologues of Fructose-1,6-bisphosphatase (LOC_Os04g16680) = any of C.cajan_19533, C.cajan_14812, C.cajan_40589
Followed by: step 2

Step 2: Transketolase
D-glyceraldehyde-3-phosphate + D-sedoheptulose-7-phosphate => D-ribose-5-phosphate + D-xylulose-5-phosphate
Takes place in: plastid stroma
Catalyst: Homologues of transketolase (LOC_OS06G04270.1), transketolase activity (EC 2.2.1.1)
Where:
  D-glyceraldehyde-3-phosphate = glyceraldehyde 3-phosphate
  D-ribose-5-phosphate = aldehydo-D-ribose 5-phosphate
  Homologues of transketolase (LOC_OS06G04270.1) = any of C.cajan_29184, C.cajan_20545
Followed by: step 12, step 3

Step 3: Ribose 5-phosphate epimerase
D-ribose-5-phosphate => D-ribulose-5-phosphate
Takes place in: plastid stroma
Catalyst: Ribose-5-phosphate isomerase, ribose-5-phosphate isomerase activity (EC 5.3.1.6)
Where:
  Ribose-5-phosphate isomerase = any of C.cajan_16603, C.cajan_10777, C.cajan_07862
Followed by: step 4

Step 4: Phosphoribulokinase
D-ribulose-5-phosphate + ATP => D-ribulose-1,5-bisphosphate + ADP
Takes place in: plastid stroma
Catalyst: C.cajan_00592, phosphoribulokinase activity (EC 2.7.1.19)
Where:
  D-ribulose-1,5-bisphosphate = D-ribose 1,5-bisphosphate
Followed by: step 5

Step 5: Ribulose-bisphosphate carboxylase
D-ribulose-1,5-bisphosphate + CO2 + H2O => 3PG + H+
Takes place in: plastid stroma
Catalyst: Homologues of ribulose bisphosphate carboxylase small chain (LOC_OS12G17600.1), ribulose-bisphosphate carboxylase activity (EC 4.1.1.39)
Where:
  3PG = 3-phosphonato-D-glycerate(3-)
  Homologues of ribulose bisphosphate carboxylase small chain (LOC_OS12G17600.1) = any of C.cajan_02100, C.cajan_14474, C.cajan_22224
Followed by: step 6

Step 6: 1,3-bisphospho-D-glycerate + ADP <=> 3-phosphoglycerate + ATP
3PG + ATP => ADP + 1,3-Bisphospho-D-glycerate
Takes place in: plastid stroma
Catalyst: phosphoglycerate kinase, phosphoglycerate kinase activity (EC 2.7.2.3)
Where:
  1,3-Bisphospho-D-glycerate = 3-phosphonato-D-glyceroyl phosphate(4-)
  phosphoglycerate kinase = any of C.cajan_43951, C.cajan_43952
Follows, from another pathway: D-glyceraldehyde 3-phosphate + NAD+ + orthophosphate <=> 1,3-bisphospho-D-glycerate + NADH + H+ [cytosol]
Followed by: step 7

Step 7: Glyceraldehyde-3-phosphate dehydrogenase (NAD(P)) (phosphorylating)
1,3-Bisphospho-D-glycerate + NAD(P)H => D-glyceraldehyde-3-phosphate + NAD(P)+ + Pi
Takes place in: plastid stroma
Catalyst: C.cajan_42634, glyceraldehyde-3-phosphate dehydrogenase (phosphorylating, [NAD(P)+] ) activity (EC 1.2.1.59)
Where:
  NAD(P)H = any of NADH, NADPH
  NAD(P)+ = any of NAD+, NADP+
Follows, from another pathway: 1,3-bisphospho-D-glycerate + ADP <=> 3-phosphoglycerate + ATP [cytosol]
Followed by: step 2, step 8, step 9, step 11

Step 8: D-glyceraldehyde 3-phosphate <=> dihydroxyacetone phosphate
D-glyceraldehyde-3-phosphate => DHAP
Takes place in: plastid stroma
Catalyst: Triosephosphate isomerase, triose-phosphate isomerase activity (EC 5.3.1.1)
Where:
  DHAP = glycerone phosphate(2-)
  Triosephosphate isomerase = any of C.cajan_09969, C.cajan_13534
Follows, from another pathway: Fructose 1,6-bisphosphate <=> dihydroxyacetone phosphate + glyceraldehyde 3-phosphate [cytosol]
Followed by: step 9

Step 9: Fructose 1,6-bisphosphate <=> dihydroxyacetone phosphate + glyceraldehyde 3-phosphate
DHAP + D-glyceraldehyde-3-phosphate => D-Fructose 1,6-bisphosphate
Takes place in: plastid stroma
Catalyst: fructose-bisphospate aldolase, fructose-bisphosphate aldolase activity (EC 4.1.2.13)
Where:
  D-Fructose 1,6-bisphosphate = beta-D-fructofuranose 1,6-bisphosphate(4-)
  fructose-bisphospate aldolase = any of C.cajan_07600, Homologues of Fructose-bisphosphate aldolase (LOC_Os06g40640), Homologues of fructose-bisphospate aldolase (LOC_OS01G67860.1)
  Homologues of Fructose-bisphosphate aldolase (LOC_Os06g40640) = any of C.cajan_05977, C.cajan_22627
  Homologues of fructose-bisphospate aldolase (LOC_OS01G67860.1) = any of C.cajan_40312, C.cajan_06281, C.cajan_09875
Follows, from another pathway: D-glyceraldehyde 3-phosphate + NAD+ + orthophosphate <=> 1,3-bisphospho-D-glycerate + NADH + H+ [cytosol]
Followed by: step 10

Step 10: Fructose-bisphosphatase
D-Fructose 1,6-bisphosphate + H2O => Fru(6)P + Pi
Takes place in: plastid stroma
Catalyst: fructose-1,6-bisphosphatase, fructose 1,6-bisphosphate 1-phosphatase activity (EC 3.1.3.11)
Where:
  Fru(6)P = D-fructofuranose 6-phosphate(2-)
  fructose-1,6-bisphosphatase = any of C.cajan_29926, C.cajan_22943
Follows, from another pathway: Fructose 1,6-bisphosphate <=> dihydroxyacetone phosphate + glyceraldehyde 3-phosphate [cytosol]
Followed by: step 11

Step 11: Transketolase
Fru(6)P + D-glyceraldehyde-3-phosphate => D-xylulose-5-phosphate + D-erythrose-4-phosphate
Takes place in: plastid stroma
Catalyst: Homologues of transketolase (LOC_OS06G04270.1), transketolase activity (EC 2.2.1.1)
Followed by: step 12

Step 12: ribulose phosphate 3-epimerase
D-xylulose-5-phosphate => D-ribulose-5-phosphate
Takes place in: plastid stroma
Catalyst: ribulose-phosphate 3-epimerase, D-ribulose-phosphate 3-epimerase activity (EC 5.1.3.1)
Where:
  ribulose-phosphate 3-epimerase = any of Homologues of ribulose-phosphate 3-epimerase (LOC_OS09G32810.1), C.cajan_01728
  Homologues of ribulose-phosphate 3-epimerase (LOC_OS09G32810.1) = any of C.cajan_36743, C.cajan_36740, C.cajan_17422, C.cajan_36753
Followed by: step 4

Participating genes (30): C.cajan_00592, C.cajan_01728, C.cajan_02100, C.cajan_05977, C.cajan_06281, C.cajan_07600, C.cajan_07862, C.cajan_09875, C.cajan_09969, C.cajan_10777, C.cajan_13534, C.cajan_14474, C.cajan_14812, C.cajan_16603, C.cajan_17422, C.cajan_19533, C.cajan_20545, C.cajan_22224, C.cajan_22627, C.cajan_22943, C.cajan_29184, C.cajan_29926, C.cajan_36740, C.cajan_36743, C.cajan_36753, C.cajan_40312, C.cajan_40589, C.cajan_42634, C.cajan_43951, C.cajan_43952

Name of the pathway: Calvin cycle
Plant Reactome R-CCA-1119519; GO: reductive pentose-phosphate cycle (GO:0019253)

Part of: Carbohydrate metabolism